Regulon: MDP0000828573 targets (part 1 of 3)
Species: Malus domestica
Database: PlantRegMap
Method: promoter scan with the factor's binding motif, no further support

Genes with the motif in their promoter (4582):
MDP0000001088, MDP0000005879, MDP0000007676, MDP0000007682, MDP0000008280, MDP0000010619, MDP0000010841, MDP0000021204, MDP0000021756, MDP0000021909, MDP0000025650, MDP0000035633, MDP0000036103, MDP0000039464, MDP0000044099, MDP0000049091, MDP0000049282, MDP0000051653, MDP0000053169, MDP0000060983, MDP0000063793, MDP0000064350, MDP0000067045, MDP0000067701, MDP0000071852,
MDP0000086480, MDP0000088302, MDP0000088659, MDP0000090454, MDP0000091064, MDP0000091547, MDP0000092978, MDP0000092987, MDP0000093920, MDP0000094804, MDP0000096099, MDP0000097845, MDP0000118904, MDP0000119262, MDP0000119330, MDP0000119385, MDP0000119431, MDP0000119443, MDP0000119458, MDP0000119711, MDP0000119748, MDP0000119750, MDP0000119754, MDP0000119757, MDP0000119809,
MDP0000119810, MDP0000119814, MDP0000119818, MDP0000119852, MDP0000119952, MDP0000119967, MDP0000120011, MDP0000120117, MDP0000120221, MDP0000120361, MDP0000120387, MDP0000120390, MDP0000120408, MDP0000120467, MDP0000120484, MDP0000120536, MDP0000120548, MDP0000120575, MDP0000120576, MDP0000120700, MDP0000120830, MDP0000120878, MDP0000120881, MDP0000120973, MDP0000121052,
MDP0000121134, MDP0000121171, MDP0000121203, MDP0000121244, MDP0000121374, MDP0000121416, MDP0000121474, MDP0000121475, MDP0000121634, MDP0000121829, MDP0000121853, MDP0000122026, MDP0000122064, MDP0000122066, MDP0000122078, MDP0000122183, MDP0000122217, MDP0000122296, MDP0000122321, MDP0000122345, MDP0000122487, MDP0000122554, MDP0000122563, MDP0000122641, MDP0000122676,
MDP0000122691, MDP0000122716, MDP0000122753, MDP0000122847, MDP0000123046, MDP0000123154, MDP0000123229, MDP0000123338, MDP0000123414, MDP0000123418, MDP0000123451, MDP0000123571, MDP0000123573, MDP0000123665, MDP0000123667, MDP0000123699, MDP0000123709, MDP0000123806, MDP0000123811, MDP0000123823, MDP0000123873, MDP0000123996, MDP0000124023, MDP0000124034, MDP0000124053,
MDP0000124069, MDP0000124415, MDP0000124449, MDP0000124491, MDP0000124500, MDP0000124555, MDP0000124606, MDP0000124654, MDP0000124669, MDP0000124687, MDP0000124940, MDP0000125038, MDP0000125182, MDP0000125184, MDP0000125405, MDP0000125487, MDP0000125504, MDP0000125650, MDP0000125658, MDP0000125673, MDP0000125742, MDP0000125747, MDP0000125793, MDP0000125821, MDP0000125842,
MDP0000125850, MDP0000125950, MDP0000125963, MDP0000126042, MDP0000126106, MDP0000126177, MDP0000126232, MDP0000126269, MDP0000126298, MDP0000126300, MDP0000126343, MDP0000126361, MDP0000126421, MDP0000126441, MDP0000126450, MDP0000126479, MDP0000126481, MDP0000126530, MDP0000126623, MDP0000126627, MDP0000126704, MDP0000126718, MDP0000126728, MDP0000126831, MDP0000126982,
MDP0000127031, MDP0000127305, MDP0000127476, MDP0000127498, MDP0000127510, MDP0000127588, MDP0000127715, MDP0000127769, MDP0000127773, MDP0000127796, MDP0000127813, MDP0000127853, MDP0000127887, MDP0000127900, MDP0000127993, MDP0000128021, MDP0000128056, MDP0000128057, MDP0000128161, MDP0000128251, MDP0000128265, MDP0000128380, MDP0000128382, MDP0000128581, MDP0000128602,
MDP0000128656, MDP0000128697, MDP0000128730, MDP0000128803, MDP0000128821, MDP0000128854, MDP0000128931, MDP0000129053, MDP0000129192, MDP0000129227, MDP0000129308, MDP0000129331, MDP0000129412, MDP0000129600, MDP0000129639, MDP0000129665, MDP0000129674, MDP0000129817, MDP0000130036, MDP0000130118, MDP0000130127, MDP0000130136, MDP0000130179, MDP0000130244, MDP0000130270,
MDP0000130381, MDP0000130412, MDP0000130467, MDP0000130493, MDP0000130539, MDP0000130635, MDP0000130657, MDP0000130659, MDP0000130674, MDP0000130701, MDP0000130727, MDP0000130843, MDP0000130865, MDP0000131013, MDP0000131161, MDP0000131195, MDP0000131201, MDP0000131267, MDP0000131298, MDP0000131322, MDP0000131366, MDP0000131511, MDP0000131544, MDP0000131550, MDP0000131577,
MDP0000131655, MDP0000131669, MDP0000131723, MDP0000131873, MDP0000131956, MDP0000132050, MDP0000132167, MDP0000132186, MDP0000132412, MDP0000132426, MDP0000132440, MDP0000132527, MDP0000132618, MDP0000132810, MDP0000132973, MDP0000133120, MDP0000133245, MDP0000133269, MDP0000133327, MDP0000133343, MDP0000133483, MDP0000133486, MDP0000133546, MDP0000133621, MDP0000133719,
MDP0000133763, MDP0000134109, MDP0000134252, MDP0000134319, MDP0000134320, MDP0000134420, MDP0000134442, MDP0000134514, MDP0000134572, MDP0000134594, MDP0000134601, MDP0000134664, MDP0000134742, MDP0000134818, MDP0000134879, MDP0000134917, MDP0000135047, MDP0000135122, MDP0000135126, MDP0000135157, MDP0000135255, MDP0000135375, MDP0000135530, MDP0000135597, MDP0000135609,
MDP0000135723, MDP0000135820, MDP0000135860, MDP0000135889, MDP0000135981, MDP0000135982, MDP0000136027, MDP0000136087, MDP0000136096, MDP0000136129, MDP0000136248, MDP0000136300, MDP0000136323, MDP0000136423, MDP0000136489, MDP0000136587, MDP0000136589, MDP0000136668, MDP0000136670, MDP0000136683, MDP0000136723, MDP0000136727, MDP0000136790, MDP0000136794, MDP0000136847,
MDP0000136874, MDP0000136908, MDP0000136989, MDP0000137006, MDP0000137142, MDP0000137195, MDP0000137204, MDP0000137284, MDP0000137301, MDP0000137305, MDP0000137327, MDP0000137376, MDP0000137383, MDP0000137440, MDP0000137527, MDP0000137561, MDP0000137638, MDP0000137672, MDP0000137740, MDP0000137792, MDP0000137890, MDP0000137959, MDP0000137970, MDP0000137984, MDP0000138035,
MDP0000138061, MDP0000138109, MDP0000138215, MDP0000138249, MDP0000138268, MDP0000138275, MDP0000138294, MDP0000138296, MDP0000138319, MDP0000138433, MDP0000138477, MDP0000138499, MDP0000138600, MDP0000138601, MDP0000138626, MDP0000138717, MDP0000138727, MDP0000138806, MDP0000138841, MDP0000138855, MDP0000138898, MDP0000138902, MDP0000138972, MDP0000139194, MDP0000139221,
MDP0000139235, MDP0000139270, MDP0000139278, MDP0000139328, MDP0000139404, MDP0000139428, MDP0000139433, MDP0000139458, MDP0000139485, MDP0000139530, MDP0000139623, MDP0000139720, MDP0000139805, MDP0000139824, MDP0000139843, MDP0000139844, MDP0000139868, MDP0000139956, MDP0000140000, MDP0000140150, MDP0000140157, MDP0000140162, MDP0000140336, MDP0000140398, MDP0000140671,
MDP0000141044, MDP0000141282, MDP0000141365, MDP0000141390, MDP0000141427, MDP0000141457, MDP0000141524, MDP0000141562, MDP0000141615, MDP0000141635, MDP0000141663, MDP0000141709, MDP0000141773, MDP0000141786, MDP0000141887, MDP0000142097, MDP0000142237, MDP0000142242, MDP0000142408, MDP0000142436, MDP0000142484, MDP0000142494, MDP0000142664, MDP0000142675, MDP0000142687,
MDP0000142786, MDP0000142810, MDP0000142965, MDP0000143020, MDP0000143040, MDP0000143129, MDP0000143156, MDP0000143276, MDP0000143319, MDP0000143420, MDP0000143488, MDP0000143528, MDP0000143557, MDP0000143596, MDP0000143617, MDP0000143636, MDP0000143655, MDP0000143656, MDP0000143682, MDP0000143707, MDP0000143779, MDP0000143861, MDP0000143945, MDP0000144041, MDP0000144073,
MDP0000144084, MDP0000144086, MDP0000144090, MDP0000144113, MDP0000144115, MDP0000144189, MDP0000144202, MDP0000144260, MDP0000144280, MDP0000144348, MDP0000144432, MDP0000144518, MDP0000144618, MDP0000144642, MDP0000144695, MDP0000144703, MDP0000144751, MDP0000144861, MDP0000144870, MDP0000144977, MDP0000145094, MDP0000145097, MDP0000145279, MDP0000145506, MDP0000145525,
MDP0000145531, MDP0000145637, MDP0000145690, MDP0000145752, MDP0000145914, MDP0000145943, MDP0000145990, MDP0000146027, MDP0000146396, MDP0000146411, MDP0000146464, MDP0000146511, MDP0000146621, MDP0000146631, MDP0000146639, MDP0000146662, MDP0000146709, MDP0000146764, MDP0000146812, MDP0000146886, MDP0000146973, MDP0000147066, MDP0000147123, MDP0000147150, MDP0000147171,
MDP0000147218, MDP0000147260, MDP0000147347, MDP0000147485, MDP0000147648, MDP0000147719, MDP0000147765, MDP0000147916, MDP0000147931, MDP0000147940, MDP0000148050, MDP0000148076, MDP0000148186, MDP0000148187, MDP0000148212, MDP0000148227, MDP0000148271, MDP0000148339, MDP0000148377, MDP0000148522, MDP0000148763, MDP0000148840, MDP0000148963, MDP0000149035, MDP0000149064,
MDP0000149190, MDP0000149301, MDP0000149317, MDP0000149387, MDP0000149509, MDP0000149527, MDP0000149535, MDP0000149770, MDP0000149863, MDP0000149912, MDP0000149950, MDP0000150049, MDP0000150079, MDP0000150136, MDP0000150157, MDP0000150227, MDP0000150425, MDP0000150458, MDP0000150757, MDP0000150783, MDP0000150801, MDP0000150936, MDP0000150952, MDP0000150964, MDP0000150990,
MDP0000151005, MDP0000151066, MDP0000151227, MDP0000151248, MDP0000151311, MDP0000151331, MDP0000151442, MDP0000151547, MDP0000151562, MDP0000151582, MDP0000151630, MDP0000151762, MDP0000151825, MDP0000152002, MDP0000152100, MDP0000152170, MDP0000152253, MDP0000152342, MDP0000152359, MDP0000152391, MDP0000152422, MDP0000152520, MDP0000152561, MDP0000152598, MDP0000152642,
MDP0000152842, MDP0000152947, MDP0000153000, MDP0000153023, MDP0000153096, MDP0000153152, MDP0000153201, MDP0000153253, MDP0000153265, MDP0000153301, MDP0000153343, MDP0000153375, MDP0000153378, MDP0000153382, MDP0000153414, MDP0000153532, MDP0000153584, MDP0000153587, MDP0000153623, MDP0000153634, MDP0000153692, MDP0000153725, MDP0000153738, MDP0000153773, MDP0000153807,
MDP0000153820, MDP0000154024, MDP0000154115, MDP0000154206, MDP0000154272, MDP0000154297, MDP0000154438, MDP0000154472, MDP0000154506, MDP0000154663, MDP0000154697, MDP0000154764, MDP0000154767, MDP0000154823, MDP0000154962, MDP0000155008, MDP0000155055, MDP0000155123, MDP0000155133, MDP0000155154, MDP0000155162, MDP0000155204, MDP0000155234, MDP0000155253, MDP0000155259,
MDP0000155265, MDP0000155278, MDP0000155284, MDP0000155395, MDP0000155396, MDP0000155590, MDP0000155610, MDP0000155614, MDP0000155799, MDP0000155925, MDP0000155929, MDP0000155973, MDP0000156012, MDP0000156058, MDP0000156108, MDP0000156134, MDP0000156146, MDP0000156161, MDP0000156208, MDP0000156222, MDP0000156362, MDP0000156365, MDP0000156385, MDP0000156388, MDP0000156412,
MDP0000156578, MDP0000156620, MDP0000156706, MDP0000156863, MDP0000156902, MDP0000156907, MDP0000157034, MDP0000157043, MDP0000157076, MDP0000157081, MDP0000157088, MDP0000157110, MDP0000157111, MDP0000157148, MDP0000157192, MDP0000157209, MDP0000157223, MDP0000157297, MDP0000157363, MDP0000157412, MDP0000157499, MDP0000157609, MDP0000157722, MDP0000157852, MDP0000158047,
MDP0000158054, MDP0000158057, MDP0000158152, MDP0000158160, MDP0000158169, MDP0000158192, MDP0000158250, MDP0000158340, MDP0000158379, MDP0000158445, MDP0000158470, MDP0000158531, MDP0000158541, MDP0000158551, MDP0000158556, MDP0000158560, MDP0000158607, MDP0000158659, MDP0000158715, MDP0000158718, MDP0000158756, MDP0000158780, MDP0000158797, MDP0000158812, MDP0000158855,
MDP0000158993, MDP0000159044, MDP0000159073, MDP0000159111, MDP0000159122, MDP0000159182, MDP0000159246, MDP0000159359, MDP0000159491, MDP0000159551, MDP0000159933, MDP0000160029, MDP0000160072, MDP0000160216, MDP0000160232, MDP0000160578, MDP0000160614, MDP0000160664, MDP0000160703, MDP0000160762, MDP0000160799, MDP0000160801, MDP0000160880, MDP0000160978, MDP0000160989,
MDP0000161086, MDP0000161200, MDP0000161220, MDP0000161397, MDP0000161448, MDP0000161542, MDP0000161595, MDP0000161624, MDP0000161639, MDP0000161684, MDP0000161739, MDP0000161765, MDP0000162178, MDP0000162233, MDP0000162584, MDP0000162755, MDP0000162897, MDP0000162905, MDP0000162939, MDP0000163007, MDP0000163032, MDP0000163077, MDP0000163157, MDP0000163164, MDP0000163192,
MDP0000163229, MDP0000163230, MDP0000163335, MDP0000163360, MDP0000163474, MDP0000163480, MDP0000163485, MDP0000163572, MDP0000163673, MDP0000163727, MDP0000163774, MDP0000163793, MDP0000163816, MDP0000163918, MDP0000163957, MDP0000164046, MDP0000164095, MDP0000164181, MDP0000164383, MDP0000164582, MDP0000164592, MDP0000164663, MDP0000164749, MDP0000164794, MDP0000164823,
MDP0000164906, MDP0000164922, MDP0000164967, MDP0000165186, MDP0000165191, MDP0000165209, MDP0000165224, MDP0000165287, MDP0000165455, MDP0000165480, MDP0000165656, MDP0000165690, MDP0000165711, MDP0000165715, MDP0000165749, MDP0000165832, MDP0000165845, MDP0000165874, MDP0000165960, MDP0000166028, MDP0000166235, MDP0000166253, MDP0000166271, MDP0000166302, MDP0000166405,
MDP0000166732, MDP0000166780, MDP0000166886, MDP0000166899, MDP0000166913, MDP0000166922, MDP0000166979, MDP0000167080, MDP0000167288, MDP0000167437, MDP0000167564, MDP0000167620, MDP0000167744, MDP0000167910, MDP0000167947, MDP0000168264, MDP0000168307, MDP0000168385, MDP0000168442, MDP0000168459, MDP0000168490, MDP0000168695, MDP0000168773, MDP0000168801, MDP0000168857,
MDP0000168974, MDP0000169026, MDP0000169047, MDP0000169102, MDP0000169185, MDP0000169200, MDP0000169226, MDP0000169252, MDP0000169259, MDP0000169367, MDP0000169603, MDP0000169635, MDP0000169646, MDP0000169687, MDP0000169771, MDP0000169910, MDP0000170403, MDP0000170433, MDP0000170610, MDP0000170618, MDP0000170798, MDP0000170826, MDP0000170841, MDP0000170865, MDP0000170867,
MDP0000170872, MDP0000170907, MDP0000170959, MDP0000171005, MDP0000171024, MDP0000171037, MDP0000171048, MDP0000171116, MDP0000171134, MDP0000171418, MDP0000171691, MDP0000171724, MDP0000171737, MDP0000171744, MDP0000171877, MDP0000171953, MDP0000172188, MDP0000172234, MDP0000172263, MDP0000172476, MDP0000172579, MDP0000172698, MDP0000172744, MDP0000172849, MDP0000172855,
MDP0000172862, MDP0000172863, MDP0000172965, MDP0000173002, MDP0000173151, MDP0000173208, MDP0000173414, MDP0000173446, MDP0000173468, MDP0000173679, MDP0000173726, MDP0000173754, MDP0000173824, MDP0000173893, MDP0000173942, MDP0000173986, MDP0000174100, MDP0000174127, MDP0000174196, MDP0000174656, MDP0000174664, MDP0000174676, MDP0000174693, MDP0000174704, MDP0000174750,
MDP0000174754, MDP0000174869, MDP0000174930, MDP0000175186, MDP0000175244, MDP0000175279, MDP0000175342, MDP0000175345, MDP0000175446, MDP0000175621, MDP0000175649, MDP0000175744, MDP0000175968, MDP0000175981, MDP0000176129, MDP0000176133, MDP0000176144, MDP0000176147, MDP0000176176, MDP0000176224, MDP0000176250, MDP0000176324, MDP0000176373, MDP0000176396, MDP0000176436,
MDP0000176447, MDP0000176461, MDP0000176677, MDP0000176741, MDP0000176907, MDP0000176996, MDP0000177041, MDP0000177048, MDP0000177055, MDP0000177097, MDP0000177126, MDP0000177195, MDP0000177278, MDP0000177291, MDP0000177299, MDP0000177460, MDP0000177465, MDP0000177505, MDP0000177552, MDP0000177556, MDP0000177627, MDP0000177664, MDP0000177778, MDP0000177779, MDP0000177806,
MDP0000177928, MDP0000178035, MDP0000178305, MDP0000178382, MDP0000178400, MDP0000178415, MDP0000178546, MDP0000178548, MDP0000178575, MDP0000178598, MDP0000178640, MDP0000178670, MDP0000178746, MDP0000178806, MDP0000178907, MDP0000179084, MDP0000179145, MDP0000179224, MDP0000179253, MDP0000179288, MDP0000179291, MDP0000179318, MDP0000179333, MDP0000179516, MDP0000179536,
MDP0000179620, MDP0000179654, MDP0000179737, MDP0000179744, MDP0000179768, MDP0000179781, MDP0000179854, MDP0000179859, MDP0000179887, MDP0000179935, MDP0000179937, MDP0000179984, MDP0000180127, MDP0000180178, MDP0000180195, MDP0000180203, MDP0000180226, MDP0000180266, MDP0000180317, MDP0000180438, MDP0000180461, MDP0000180509, MDP0000180526, MDP0000180564, MDP0000180570,
MDP0000180655, MDP0000180894, MDP0000180936, MDP0000180995, MDP0000181085, MDP0000181120, MDP0000181135, MDP0000181246, MDP0000181375, MDP0000181379, MDP0000181409, MDP0000181419, MDP0000181630, MDP0000181657, MDP0000181729, MDP0000181794, MDP0000181802, MDP0000181826, MDP0000181867, MDP0000181895, MDP0000181936, MDP0000181941, MDP0000182016, MDP0000182063, MDP0000182077,
MDP0000182098, MDP0000182297, MDP0000182402, MDP0000182437, MDP0000182487, MDP0000182514, MDP0000182587, MDP0000182626, MDP0000182660, MDP0000182674, MDP0000182713, MDP0000182779, MDP0000182782, MDP0000182830, MDP0000182890, MDP0000182948, MDP0000182957, MDP0000183172, MDP0000183176, MDP0000183189, MDP0000183290, MDP0000183326, MDP0000183534, MDP0000183844, MDP0000183948,
MDP0000184002, MDP0000184025, MDP0000184067, MDP0000184157, MDP0000184159, MDP0000184324, MDP0000184387, MDP0000184480, MDP0000184534, MDP0000184544, MDP0000184610, MDP0000184728, MDP0000184737, MDP0000184761, MDP0000184861, MDP0000184906, MDP0000184922, MDP0000184936, MDP0000185253, MDP0000185304, MDP0000185315, MDP0000185398, MDP0000185454, MDP0000185486, MDP0000185732,
MDP0000185840, MDP0000185869, MDP0000186011, MDP0000186024, MDP0000186093, MDP0000186226, MDP0000186276, MDP0000186303, MDP0000186368, MDP0000186455, MDP0000186482, MDP0000186494, MDP0000186497, MDP0000186518, MDP0000186557, MDP0000186558, MDP0000186584, MDP0000186646, MDP0000186699, MDP0000186762, MDP0000186840, MDP0000186907, MDP0000187113, MDP0000187198, MDP0000187272,
MDP0000187279, MDP0000187308, MDP0000187339, MDP0000187349, MDP0000187454, MDP0000187558, MDP0000187617, MDP0000187636, MDP0000187697, MDP0000187812, MDP0000187830, MDP0000187900, MDP0000187921, MDP0000188085, MDP0000188175, MDP0000188194, MDP0000188214, MDP0000188229, MDP0000188339, MDP0000188364, MDP0000188796, MDP0000188813, MDP0000188935, MDP0000188959, MDP0000189022,
MDP0000189047, MDP0000189320, MDP0000189416, MDP0000189522, MDP0000189577, MDP0000189656, MDP0000189674, MDP0000189695, MDP0000189696, MDP0000189755, MDP0000189779, MDP0000189850, MDP0000189874, MDP0000189914, MDP0000189931, MDP0000189932, MDP0000190016, MDP0000190029, MDP0000190030, MDP0000190067, MDP0000190093, MDP0000190288, MDP0000190336, MDP0000190347, MDP0000190438,
MDP0000190478, MDP0000190524, MDP0000190529, MDP0000190535, MDP0000190547, MDP0000190587, MDP0000190828, MDP0000190968, MDP0000191079, MDP0000191093, MDP0000191148, MDP0000191304, MDP0000191311, MDP0000191315, MDP0000191443, MDP0000191627, MDP0000191741, MDP0000191787, MDP0000191853, MDP0000191854, MDP0000191867, MDP0000191912, MDP0000191926, MDP0000191938, MDP0000191982,
MDP0000192034, MDP0000192108, MDP0000192207, MDP0000192271, MDP0000192432, MDP0000192586, MDP0000192696, MDP0000192721, MDP0000192859, MDP0000192949, MDP0000192962, MDP0000192997, MDP0000193007, MDP0000193056, MDP0000193069, MDP0000193157, MDP0000193159, MDP0000193172, MDP0000193220, MDP0000193336, MDP0000193389, MDP0000193393, MDP0000193495, MDP0000193502, MDP0000193560,
MDP0000193605, MDP0000193639, MDP0000193642, MDP0000193702, MDP0000193753, MDP0000193791, MDP0000193833, MDP0000193877, MDP0000193906, MDP0000193964, MDP0000193988, MDP0000194040, MDP0000194047, MDP0000194111, MDP0000194217, MDP0000194231, MDP0000194255, MDP0000194425, MDP0000194500, MDP0000194505, MDP0000194587, MDP0000194664, MDP0000194672, MDP0000194722, MDP0000194831,
MDP0000194893, MDP0000194935, MDP0000194989, MDP0000195002, MDP0000195070, MDP0000195076, MDP0000195090, MDP0000195104, MDP0000195213, MDP0000195260, MDP0000195337, MDP0000195376, MDP0000195482, MDP0000195502, MDP0000195541, MDP0000195599, MDP0000195681, MDP0000195764, MDP0000195769, MDP0000195837, MDP0000195853, MDP0000195879, MDP0000195946, MDP0000195958, MDP0000195980,
MDP0000195987, MDP0000195997, MDP0000196056, MDP0000196059, MDP0000196076, MDP0000196119, MDP0000196216, MDP0000196363, MDP0000196387, MDP0000196402, MDP0000196450, MDP0000196474, MDP0000196515, MDP0000196524, MDP0000196669, MDP0000196801, MDP0000196986, MDP0000197096, MDP0000197208, MDP0000197294, MDP0000197329, MDP0000197398, MDP0000197417, MDP0000197433, MDP0000197466,
MDP0000197469, MDP0000197515, MDP0000197610, MDP0000197620, MDP0000197624, MDP0000197814, MDP0000197940, MDP0000197971, MDP0000198007, MDP0000198012, MDP0000198152, MDP0000198227, MDP0000198372, MDP0000198385, MDP0000198741, MDP0000198747, MDP0000198786, MDP0000198983, MDP0000199098, MDP0000199179, MDP0000199184, MDP0000199198, MDP0000199234, MDP0000199241, MDP0000199325,
MDP0000199349, MDP0000199386, MDP0000199487, MDP0000199532, MDP0000199856, MDP0000199864, MDP0000199922, MDP0000200045, MDP0000200240, MDP0000200455, MDP0000200612, MDP0000200675, MDP0000200777, MDP0000200779, MDP0000200836, MDP0000201048, MDP0000201061, MDP0000201089, MDP0000201103, MDP0000201120, MDP0000201197, MDP0000201211, MDP0000201315, MDP0000201349, MDP0000201429,
MDP0000201472, MDP0000201578, MDP0000201595, MDP0000201701, MDP0000201747, MDP0000201769, MDP0000201797, MDP0000201862, MDP0000201865, MDP0000202123, MDP0000202184, MDP0000202258, MDP0000202281, MDP0000202290, MDP0000202412, MDP0000202417, MDP0000202437, MDP0000202451, MDP0000202466, MDP0000202550, MDP0000202751, MDP0000202827, MDP0000202838, MDP0000203014, MDP0000203015,
MDP0000203096, MDP0000203189, MDP0000203218, MDP0000203294, MDP0000203298, MDP0000203322, MDP0000203465, MDP0000203493, MDP0000203495, MDP0000203688, MDP0000203740, MDP0000203756, MDP0000203851, MDP0000204079, MDP0000204103, MDP0000204114, MDP0000204125, MDP0000204127, MDP0000204150, MDP0000204234, MDP0000204249, MDP0000204501, MDP0000204511, MDP0000204546, MDP0000204554,
MDP0000204569, MDP0000204619, MDP0000204639, MDP0000204698, MDP0000204785, MDP0000204791, MDP0000204896, MDP0000204956, MDP0000205080, MDP0000205101, MDP0000205182, MDP0000205651, MDP0000205657, MDP0000205695, MDP0000205823, MDP0000205864, MDP0000205873, MDP0000206009, MDP0000206052, MDP0000206118, MDP0000206121, MDP0000206212, MDP0000206284, MDP0000206446, MDP0000206455,
MDP0000206667, MDP0000206825, MDP0000206869, MDP0000206896, MDP0000206902, MDP0000206932, MDP0000207079, MDP0000207087, MDP0000207099, MDP0000207103, MDP0000207259, MDP0000207264, MDP0000207303, MDP0000207309, MDP0000207324, MDP0000207370, MDP0000207573, MDP0000207848, MDP0000207984, MDP0000208022, MDP0000208026, MDP0000208046, MDP0000208069, MDP0000208148, MDP0000208152,
MDP0000208171, MDP0000208326, MDP0000208345, MDP0000208389, MDP0000208402, MDP0000208614, MDP0000208634, MDP0000208843, MDP0000208902, MDP0000209007, MDP0000209145, MDP0000209293, MDP0000209383, MDP0000209491, MDP0000209502, MDP0000209523, MDP0000209689, MDP0000209860, MDP0000210007, MDP0000210022, MDP0000210048, MDP0000210137, MDP0000210218, MDP0000210340, MDP0000210404,
MDP0000210406, MDP0000210510, MDP0000210612, MDP0000210700, MDP0000210875, MDP0000210893, MDP0000210897, MDP0000210917, MDP0000210980, MDP0000211229, MDP0000211241, MDP0000211294, MDP0000211356, MDP0000211422, MDP0000211439, MDP0000211456, MDP0000211524, MDP0000211544, MDP0000211680, MDP0000211733, MDP0000211758, MDP0000211815, MDP0000211897, MDP0000211915, MDP0000211991,
MDP0000212007, MDP0000212140, MDP0000212458, MDP0000212459, MDP0000212460, MDP0000212463, MDP0000212468, MDP0000212486, MDP0000212527, MDP0000212543, MDP0000212627, MDP0000212661, MDP0000212911, MDP0000212932, MDP0000212988, MDP0000213184, MDP0000213491, MDP0000213618, MDP0000213674, MDP0000213846, MDP0000213892, MDP0000213893, MDP0000213925, MDP0000214034, MDP0000214139,
MDP0000214200, MDP0000214252, MDP0000214257, MDP0000214450, MDP0000214465, MDP0000214560, MDP0000214675, MDP0000214746, MDP0000214747, MDP0000214748, MDP0000214822, MDP0000214824, MDP0000214900, MDP0000214919, MDP0000215105, MDP0000215166, MDP0000215192, MDP0000215213, MDP0000215232, MDP0000215280, MDP0000215281, MDP0000215295, MDP0000215297, MDP0000215326, MDP0000215346,
MDP0000215366, MDP0000215414, MDP0000215578, MDP0000215675, MDP0000215771, MDP0000215889, MDP0000215904, MDP0000215991, MDP0000216030, MDP0000216039, MDP0000216052, MDP0000216055, MDP0000216080, MDP0000216116, MDP0000216207, MDP0000216333, MDP0000216339, MDP0000216436, MDP0000216467, MDP0000216766, MDP0000216937, MDP0000216956, MDP0000217168, MDP0000217331, MDP0000217430
